GMP biosynthesis in Amycolatopsis coloradensis

Class: Purine metabolism. Proteins placed by automatic annotation (unreviewed entries).

Sub-pathway: GMP from XMP (L-Gln route)
Step 1 of 1: GMP synthase (glutamine-hydrolyzing) (EC 6.3.5.2). Genes: guaA (BS329_21710, A0A1R0KPI4)
  XMP + L-glutamine + ATP + H2O = GMP + L-glutamate + AMP + diphosphate + 2 H(+) [RHEA:11680]
